Murein Biosynthesis in Janibacter indicus CGMCC 1 12511
Subsystem of EMBL GEMs Janibacter indicus CGMCC 1 12511, a genome-scale metabolic model of Janibacter indicus CGMCC 1 12511. It holds 11 reactions and 5 genes.
The model file names no subsystems; reactions are grouped by the subsystem or pathway that their identifiers have in BiGG, VMH, KEGG or MetaCyc, so a group may be only a fragment of its pathway.

- H2O + Two linked disacharide pentapeptide and tripeptide murein units (uncrosslinked, middle of chain) → D-Alanine + Two linked disacharide tetrapeptide and tripeptide murein units (uncrosslinked, middle of chain) in the periplasm. Murein D,D-carboxypeptidase (murein5p3p) (periplasm) (EC 3.4.16.4), encoded by WP_084452553.1.
- H2O + Two linked disacharide tetrapeptide and tripeptide murein units (uncrosslinked, middle of chain) → D-Alanine + Two linked disacharide tripeptide murein units (uncrosslinked, middle of chain) in the periplasm. Murein L,D-carboxypeptidase (murein4p3p) (periplasm) (EC 3.4.17.13), no gene assigned.
- 2 Undecaprenyl-diphospho-N-acetylmuramoyl-(N-acetylglucosamine)-L-ala-D-glu-meso-2,6-diaminopimeloyl-D-ala-D-ala [cytosol] → 2 H+ [cytosol] + 2 Undecaprenyl diphosphate [cytosol] + Two linked disacharide pentapeptide murein units (uncrosslinked, middle of chain) [periplasm]. Murein polymerizing transglycosylase, encoded by WP_084450667.1 or WP_084453042.1.
- Two linked disacharide pentapeptide murein units (uncrosslinked, middle of chain) → D-Alanine + Two disacharide linked murein units, pentapeptide crosslinked tetrapeptide (A2pm->D-ala) (middle of chain) in the periplasm. Murein crosslinking transpeptidase 1A:(A2pm->D-ala) (periplasm), encoded by WP_084450942.1 or WP_084452349.1.
- H2O + Two disacharide linked murein units, pentapeptide crosslinked tetrapeptide (A2pm->D-ala) (middle of chain) → D-Alanine + Two disacharide linked murein units, tetrapeptide corsslinked tetrapeptide (A2pm->D-ala) (middle of chain) in the periplasm. Murein D,D-carboxypeptidase (murein5px4p) (periplasm) (EC 3.4.16.4), encoded by WP_084452553.1.
- Two linked disacharide pentapeptide murein units (uncrosslinked, middle of chain) → D-Alanyl-D-alanine + Two disacharide linked murein units, pentapeptide corsslinked tripeptide (A2pm->A2pm) (middle of chain) in the periplasm. Murein crosslinking transpeptidase 1B:(A2pm->A2pm) (periplasm), encoded by WP_084450942.1.
- H2O + Two linked disacharide pentapeptide murein units (uncrosslinked, middle of chain) → D-Alanine + Two linked disacharide pentapeptide and tetrapeptide murein units (uncrosslinked, middle of chain) in the periplasm. Murein D,D-carboxypeptidase (murein5p5p) (periplasm) (EC 3.4.16.4), encoded by WP_084452553.1.
- H2O + Two linked disacharide pentapeptide and tetrapeptide murein units (uncrosslinked, middle of chain) → D-Alanine + Two linked disacharide tetrapeptide murein units (uncrosslinked, middle of chain) in the periplasm. Murein D,D-carboxypeptidase (murein5p4p) (periplasm) (EC 3.4.16.4), encoded by WP_084452553.1.
- Undecaprenyl-diphospho-N-acetylmuramoyl-(N-acetylglucosamine)-L-ala-D-glu-meso-2,6-diaminopimeloyl-D-ala-D-ala [cytosol] + Two linked disacharide pentapeptide murein units (uncrosslinked, middle of chain) [periplasm] → H+ [cytosol] + Undecaprenyl diphosphate [cytosol] + Three linked disacharide pentapeptide murein units (uncrosslinked, middle of chain) [periplasm]. Murein polymerizing transglycosylase 2 (three linked units), no gene assigned.
- Three linked disacharide pentapeptide murein units (uncrosslinked, middle of chain) → 2 D-Alanine + Three disacharide linked murein units (pentapeptide crosslinked tetrapeptide (A2pm->D-ala) tetrapeptide corsslinked tetrapeptide (A2pm->D-ala)) (middle of chain) in the periplasm. Murein crosslinking transpeptidase 1A:(A2pm->D-ala) (periplasm), encoded by WP_084450942.1 or WP_084452349.1.
- H2O + Three disacharide linked murein units (pentapeptide crosslinked tetrapeptide (A2pm->D-ala) tetrapeptide corsslinked tetrapeptide (A2pm->D-ala)) (middle of chain) → D-Alanine + Three disacharide linked murein units (tetrapeptide crosslinked tetrapeptide (A2pm->D-ala) & tetrapeptide corsslinked tetrapeptide (A2pm->D-ala)) (middle of chain) in the periplasm. Murein D,D-carboxypeptidase (murein5px4px4p) (periplasm) (EC 3.4.16.4), encoded by WP_084452553.1.